Lipoprotein biosynthesis (diacylglyceryl transfer) in Eubacterium oxidoreducens

Class: Protein modification. Proteins placed by automatic annotation (unreviewed entries).

Member: phosphatidylglycerol--prolipoprotein diacylglyceryl transferase (EC 2.5.1.145). Genes: lgt (SAMN02910417_00522, A0A1G6AGD6)
  L-cysteinyl-[prolipoprotein] + a 1,2-diacyl-sn-glycero-3-phospho-(1'-sn-glycerol) = an S-1,2-diacyl-sn-glyceryl-L-cysteinyl-[prolipoprotein] + sn-glycerol 1-phosphate + H(+) [RHEA:56712]
